# Photosynthesis > photophosphorylation > chlororespiration > NADH dehydrogenase-like (NDH) complex > subcomplex B > component PnsB4/NDF6

Organism: Carica papaya
Source: MapMan bin assignment (PLAZA 5.0)

Genes assigned to this bin (1):
- Cpa.g.sc111.20

Identifier: 1.1.8.1.3.4
Parent bin: Photosynthesis > photophosphorylation > chlororespiration > NADH dehydrogenase-like (NDH) complex > subcomplex B
